Transferases: acyltransferases (EC 2.3) in the metabolic network seed_Seed176299_10 of Agrobacterium fabrum (strain C58 / ATCC 33970) (Agrobacterium tumefaciens (strain C58))

- glutathione gamma-glutamylaminopeptidase (rxn00350): L-cysteinylglycine + L-glutamate <=> glutathione + H2O [cytoplasm]. Genes: peg.4528 or peg.5176. EC 2.3.2.2, 3.4.19.13
- (5-Glutamyl)-peptide:amino-acid 5-glutamyltransferase (rxn02791): 3-cyano-L-alanine + H(+) + L-glutamate <=> gamma-glutamyl-beta-cyanoalanine + H2O [cytoplasm]. Genes: peg.4528 or peg.5176. EC 2.3.2.2
- gamma-glutamyltranspeptidase family protein (rxn02792): 3-cyano-L-alanine + H(+) + L-glutamate => gamma-glutamyl-beta-aminopropiononitrile + CO2 + H2O [cytoplasm]. Genes: peg.4528 or peg.5176. EC 2.3.2.2
- myristoyl-glycerol-3-phosphate O-acyltransferase (rxn10203): tetradecanoyl-CoA + sn-glycerol 3-phosphate => CoA + 1-tetradecanoyl-sn-glycerol 3-phosphate [cytoplasm]. Genes: peg.1198 and peg.1321. EC 2.3.1.15
- acyl-CoA:sn-glycerol-3-phosphate 1-O-acyltransferase (rxn10204): octadecanoyl-CoA + sn-glycerol 3-phosphate => CoA + 1-octadecanoyl-sn-glycero-3-phosphate [cytoplasm]. Genes: peg.1198 and peg.1321. EC 2.3.1.15
- 2-methylbutanoyl-CoA:[acyl-carrier-protein] transferase (rxn05358): CoA + 2-methylbutyryl-ACP <=> (2S)-2-methylbutanoyl-CoA + ACP [cytoplasm]. Genes: peg.1109 or peg.3514. EC 2.3.1.0
- 4-methyl-3-oxo-hexanoyl-ACP:malonyl-[acyl-carrier-protein] C-acyltransferase (decarboxylating) (rxn05359): Malonyl-acyl-carrierprotein- + 2-methylbutyryl-ACP => 4-methyl-3-oxo-hexanoyl-ACP + CO2 + ACP [cytoplasm]. Genes: (peg.1113 and peg.1199) or (peg.1199 and peg.1614 and peg.1615) or (peg.1199 and peg.4023). EC 2.3.1.0
- 4-methyl-hexanoyl-ACP:malonyl-[acyl-carrier-protein] C-acyltransferase (decarboxylating) (rxn05363): Malonyl-acyl-carrierprotein- + 4-methyl-hexanoyl-ACP => 6-methyl-3-oxo-octanoyl-ACP + CO2 + ACP [cytoplasm]. Genes: (peg.1113 and peg.1199) or (peg.1199 and peg.1614 and peg.1615) or (peg.1199 and peg.4023). EC 2.3.1.0
- 6-methyl-octanoyl-ACP:malonyl-[acyl-carrier-protein] C-acyltransferase (decarboxylating) (rxn05367): Malonyl-acyl-carrierprotein- + 6-methyl-octanoyl-ACP => 8-methyl-3-oxo-decanoyl-ACP + CO2 + ACP [cytoplasm]. Genes: (peg.1113 and peg.1199) or (peg.1199 and peg.1614 and peg.1615) or (peg.1199 and peg.4023). EC 2.3.1.0
- 8-methyl-decanoyl-ACP:malonyl-[acyl-carrier-protein] C-acyltransferase (decarboxylating) (rxn05371): Malonyl-acyl-carrierprotein- + 8-methyl-decanoyl-ACP => CO2 + ACP + 10-methyl-3-oxo-dodecanoyl-ACP [cytoplasm]. Genes: (peg.1113 and peg.1199) or (peg.1199 and peg.1614 and peg.1615) or (peg.1199 and peg.4023). EC 2.3.1.0
- 10-methyl-dodecanoyl-ACP:malonyl-[acyl-carrier-protein] C-acyltransferase (decarboxylating) (rxn05375): Malonyl-acyl-carrierprotein- + 10-methyl-dodecanoyl-ACP => CO2 + ACP + 12-methyl-3-oxo-tetra-decanoyl-ACP [cytoplasm]. Genes: (peg.1113 and peg.1199) or (peg.1199 and peg.1614 and peg.1615) or (peg.1199 and peg.4023). EC 2.3.1.0
- 12-methyl-tetra-decanoyl-ACP:malonyl-[acyl-carrier-protein] C-acyltransferase (decarboxylating) (rxn05379): 12-methyl-tetra-decanoyl-ACP + Malonyl-acyl-carrierprotein- => CO2 + ACP + 14-methyl-3-oxo-hexa-decanoyl-ACP [cytoplasm]. Genes: (peg.1113 and peg.1199) or (peg.1199 and peg.1614 and peg.1615) or (peg.1199 and peg.4023). EC 2.3.1.0
- 3-methylbutanoyl-CoA:[acyl-carrier-protein] transferase (rxn05383): 3-methylbutanoyl-CoA + ACP <=> isovaleryl-ACP + CoA [cytoplasm]. Genes: peg.1109 or peg.3514. EC 2.3.1.0
- 3-methylbutanoyl-ACP:malonyl-[acyl-carrier-protein] C-acyltransferase (decarboxylating) (rxn05384): isovaleryl-ACP + Malonyl-acyl-carrierprotein- => 5-methyl-3-oxo-hexanoyl-ACP + CO2 + ACP [cytoplasm]. Genes: (peg.1113 and peg.1199) or (peg.1199 and peg.1614 and peg.1615) or (peg.1199 and peg.4023). EC 2.3.1.0
- 5-methyl-hexanoyl-ACP:malonyl-[acyl-carrier-protein] C-acyltransferase (decarboxylating) (rxn05388): Malonyl-acyl-carrierprotein- + 5-methyl-hexanoyl-ACP => 7-methyl-3-oxo-octanoyl-ACP + CO2 + ACP [cytoplasm]. Genes: (peg.1113 and peg.1199) or (peg.1199 and peg.1614 and peg.1615) or (peg.1199 and peg.4023). EC 2.3.1.0
- 7-methyl-octanoyl-ACP:malonyl-[acyl-carrier-protein] C-acyltransferase (decarboxylating) (rxn05392): Malonyl-acyl-carrierprotein- + 7-methyl-octanoyl-ACP => 9-methyl-3-oxo-decanoyl-ACP + CO2 + ACP [cytoplasm]. Genes: (peg.1113 and peg.1199) or (peg.1199 and peg.1614 and peg.1615) or (peg.1199 and peg.4023). EC 2.3.1.0
- 9-methyl-decanoyl-ACP:malonyl-[acyl-carrier-protein] C-acyltransferase (decarboxylating) (rxn05396): Malonyl-acyl-carrierprotein- + 9-methyl-decanoyl-ACP => CO2 + ACP + 11-methyl-3-oxo-dodecanoyl-ACP [cytoplasm]. Genes: (peg.1113 and peg.1199) or (peg.1199 and peg.1614 and peg.1615) or (peg.1199 and peg.4023). EC 2.3.1.0
- 11-methyl-dodecanoyl-ACP:malonyl-[acyl-carrier-protein] C-acyltransferase (decarboxylating) (rxn05400): Malonyl-acyl-carrierprotein- + 11-methyl-dodecanoyl-ACP => CO2 + ACP + 13-methyl-3-oxo-tetra-decanoyl-ACP [cytoplasm]. Genes: (peg.1113 and peg.1199) or (peg.1199 and peg.1614 and peg.1615) or (peg.1199 and peg.4023). EC 2.3.1.0
- 13-methyl-tetra-decanoyl-ACP:malonyl-[acyl-carrier-protein] C-acyltransferase (decarboxylating) (rxn05404): 13-methyl-tetra-decanoyl-ACP + Malonyl-acyl-carrierprotein- => CO2 + ACP + 15-methyl-3-oxo-hexa-decanoyl-ACP [cytoplasm]. Genes: (peg.1113 and peg.1199) or (peg.1199 and peg.1614 and peg.1615) or (peg.1199 and peg.4023). EC 2.3.1.0
- 2-methylpropionyl-CoA:[acyl-carrier-protein] transferase (rxn05408): 2-methylpropanoyl-CoA + ACP <=> isobutyryl-ACP + CoA [cytoplasm]. Genes: peg.1109 or peg.3514. EC 2.3.1.0
- 2-methylpropionyl-ACP:malonyl-[acyl-carrier-protein] C-acyltransferase (decarboxylating) (rxn05409): isobutyryl-ACP + Malonyl-acyl-carrierprotein- => 4-methyl-3-oxo-pentanoyl-ACP + CO2 + ACP [cytoplasm]. Genes: (peg.1113 and peg.1199) or (peg.1199 and peg.1614 and peg.1615) or (peg.1199 and peg.4023). EC 2.3.1.0
- 4-methyl-pentanoyl-ACP:malonyl-[acyl-carrier-protein] C-acyltransferase (decarboxylating) (rxn05413): Malonyl-acyl-carrierprotein- + 4-methyl-pentanoyl-ACP => 6-methyl-3-oxo-heptanoyl-ACP + CO2 + ACP [cytoplasm]. Genes: (peg.1113 and peg.1199) or (peg.1199 and peg.1614 and peg.1615) or (peg.1199 and peg.4023). EC 2.3.1.0
- 6-methyl-heptanoyl-ACP:malonyl-[acyl-carrier-protein] C-acyltransferase (decarboxylating) (rxn05417): Malonyl-acyl-carrierprotein- + 6-methyl-heptanoyl-ACP => 8-methyl-3-oxo-nonanoyl-ACP + CO2 + ACP [cytoplasm]. Genes: (peg.1113 and peg.1199) or (peg.1199 and peg.1614 and peg.1615) or (peg.1199 and peg.4023). EC 2.3.1.0
- 8-methyl-nonanoyl-ACP:malonyl-[acyl-carrier-protein] C-acyltransferase (decarboxylating) (rxn05421): Malonyl-acyl-carrierprotein- + 8-methyl-nonanoyl-ACP => CO2 + ACP + 10-methyl-3-oxo-undecanoyl-ACP [cytoplasm]. Genes: (peg.1113 and peg.1199) or (peg.1199 and peg.1614 and peg.1615) or (peg.1199 and peg.4023). EC 2.3.1.0
- 10-methyl-undecanoyl-ACP:malonyl-[acyl-carrier-protein] C-acyltransferase (decarboxylating) (rxn05425): Malonyl-acyl-carrierprotein- + 10-methyl-undecanoyl-ACP => CO2 + ACP + 12-methyl-3-oxo-tridecanoyl-ACP [cytoplasm]. Genes: (peg.1113 and peg.1199) or (peg.1199 and peg.1614 and peg.1615) or (peg.1199 and peg.4023). EC 2.3.1.0
- 12-methyl-tridecanoyl-ACP:malonyl-[acyl-carrier-protein] C-acyltransferase (decarboxylating) (rxn05429): 12-methyl-tridecanoyl-ACP + Malonyl-acyl-carrierprotein- => CO2 + ACP + 14-methyl-3-oxo-pentadecanoyl-ACP [cytoplasm]. Genes: (peg.1113 and peg.1199) or (peg.1199 and peg.1614 and peg.1615) or (peg.1199 and peg.4023). EC 2.3.1.0
- 12-methyl-tetra-decanoyl-ACP:[acyl-carrier-protein] transferase (rxn05451): CoA + 12-methyl-tetra-decanoyl-ACP <=> fa4coa + ACP [cytoplasm]. Genes: peg.1109 or peg.3514. EC 2.3.1.0
- 14-methyl-hexa-decanoyl-ACP:[acyl-carrier-protein] transferase (rxn05452): CoA + 14-methyl-hexa-decanoyl-ACP <=> fa12coa + ACP [cytoplasm]. Genes: peg.1109 or peg.3514. EC 2.3.1.0
- 13-methyl-tetra-decanoyl-ACP:[acyl-carrier-protein] transferase (rxn05453): CoA + 13-methyl-tetra-decanoyl-ACP <=> fa3coa + ACP [cytoplasm]. Genes: peg.1109 or peg.3514. EC 2.3.1.0
- 15-methyl-hexa-decanoyl-ACP:[acyl-carrier-protein] transferase (rxn05454): CoA + 15-methyl-hexa-decanoyl-ACP <=> fa11coa + ACP [cytoplasm]. Genes: peg.1109 or peg.3514. EC 2.3.1.0
- 12-methyl-tridecanoyl-ACP:[acyl-carrier-protein] transferase (rxn05455): CoA + 12-methyl-tridecanoyl-ACP <=> fa1coa + ACP [cytoplasm]. Genes: peg.1109 or peg.3514. EC 2.3.1.0
- 14-methyl-pentadecanoyl-ACP:[acyl-carrier-protein] transferase (rxn05456): CoA + 14-methyl-pentadecanoyl-ACP <=> fa6coa + ACP [cytoplasm]. Genes: peg.1109 or peg.3514. EC 2.3.1.0
- stearyl-ACP:[acyl-carrier-protein] transferase (rxn05459): octadecanoyl-CoA + ACP <=> CoA + Octodecanoyl-ACP [cytoplasm]. Genes: peg.1109 or peg.3514. EC 2.3.1.3
- 3-Oxooctodecanoyl-ACP:malonyl-[acyl-carrier-protein] C-acyltransferase (decarboxylating) (rxn05460): palmitoyl-[acyl-carrier protein] + Malonyl-acyl-carrierprotein- => 3-Oxooctodecanoyl-ACP + CO2 + ACP [cytoplasm]. Genes: (peg.1113 and peg.1199) or (peg.1199 and peg.1614 and peg.1615) or (peg.1199 and peg.4023). EC 2.3.1.0
- (S)-2-methylbutanoyl-CoA:enzyme N6-(dihydrolipoyl)lysine S-(2-methylbutanoyl)transferase (rxn06335): CoA + [Dihydrolipoyllysine-residue (2-methylpropanoyl)transferase] S-(2-methylbutanoyl)dihydrolipoyllysine <=> (R)-dihydrolipoamide + (2S)-2-methylbutanoyl-CoA [cytoplasm]. Genes: peg.3310. EC 2.3.1.168
- 1-tetradecanoyl-sn-glycerol 3-phosphate O-acyltransferase (n-C12:0) (rxn08083): 1-dodecanoyl-sn-glycerol 3-phosphate + Dodecanoyl-ACP => ACP + 1,2-didodecanoyl-sn-glycerol 3-phosphate [cytoplasm]. Genes: peg.346. EC 2.3.1.51
- 1-tetradec-7-enoyl-sn-glycerol 3-phosphate O-acyltransferase (n-C14:1) (rxn08085): (Z)-tetradec-7-enoyl-[acyl-carrier protein] + 1-(7Z-tetradecenoyl)-sn-glycero-3-phosphate(2-) => ACP + 1,2-ditetradec-7-enoyl-sn-glycerol 3-phosphate [cytoplasm]. Genes: peg.346. EC 2.3.1.51
- 1-hexadecanoyl-sn-glycerol 3-phosphate O-acyltransferase (n-C16:0) (rxn08086): O-(S-hexadecanoylpantetheine-4'-phosphoryl)-L-serine residue + 1-hexadecanoyl-sn-glycerol 3-phosphate => 1,2-dihexadecanoyl-sn-glycerol 3-phosphate + ACP [cytoplasm]. Genes: peg.346. EC 2.3.1.51
- 1-hexadec-7-enoyl-sn-glycerol 3-phosphate O-acyltransferase (n-C16:1) (rxn08087): Hexadecenoyl-ACP + 1-hexadec-9-enoyl-sn-glycerol 3-phosphate => ACP + 1,2-dihexadec-9-enoyl-sn-glycerol 3-phosphate [cytoplasm]. Genes: peg.346. EC 2.3.1.51
- 1-octadecanoyl-sn-glycerol 3-phosphate O-acyltransferase (n-C18:0) (rxn08088): Octadecanoyl-ACP + 1-octadecanoyl-sn-glycero-3-phosphate => 1,2-dioctadecanoyl-sn-glycerol 3-phosphate + ACP [cytoplasm]. Genes: peg.346. EC 2.3.1.51
- 1-octadec-7-enoyl-sn-glycerol 3-phosphate O-acyltransferase (n-C18:1) (rxn08089): Oleoyl-[acyl-carrier protein] + 1-octadec-11-enoyl-sn-glycerol 3-phosphate => ACP + 1,2-dioctadec-11-enoyl-sn-glycerol 3-phosphate [cytoplasm]. Genes: peg.346. EC 2.3.1.51
- glycerol-3-phosphate acyltransferase (C12:0) (rxn08546): sn-glycerol 3-phosphate + Dodecanoyl-ACP => 1-dodecanoyl-sn-glycerol 3-phosphate + ACP [cytoplasm]. Genes: peg.1198 and peg.1321. EC 2.3.1.15
- glycerol-3-phosphate acyltransferase (C14:1) (rxn08548): sn-glycerol 3-phosphate + (Z)-tetradec-7-enoyl-[acyl-carrier protein] => ACP + 1-(7Z-tetradecenoyl)-sn-glycero-3-phosphate(2-) [cytoplasm]. Genes: peg.1198 and peg.1321. EC 2.3.1.15
- glycerol-3-phosphate acyltransferase (C16:0) (rxn08549): sn-glycerol 3-phosphate + O-(S-hexadecanoylpantetheine-4'-phosphoryl)-L-serine residue => 1-hexadecanoyl-sn-glycerol 3-phosphate + ACP [cytoplasm]. Genes: peg.1198 and peg.1321. EC 2.3.1.15
- glycerol-3-phosphate acyltransferase (C16:1) (rxn08550): sn-glycerol 3-phosphate + Hexadecenoyl-ACP => ACP + 1-hexadec-9-enoyl-sn-glycerol 3-phosphate [cytoplasm]. Genes: peg.1198 and peg.1321. EC 2.3.1.15
- glycerol-3-phosphate acyltransferase (C18:0) (rxn08551): sn-glycerol 3-phosphate + Octadecanoyl-ACP => 1-octadecanoyl-sn-glycero-3-phosphate + ACP [cytoplasm]. Genes: peg.1198 and peg.1321. EC 2.3.1.15
- glycerol-3-phosphate acyltransferase (C18:1) (rxn08552): sn-glycerol 3-phosphate + Oleoyl-[acyl-carrier protein] => 1-octadec-11-enoyl-sn-glycerol 3-phosphate + ACP [cytoplasm]. Genes: peg.1198 and peg.1321. EC 2.3.1.15
- isoheptadecanoyl-glycerol-3-phosphate O-acyltransferase (rxn10205): sn-glycerol 3-phosphate + fa11coa => CoA + 1-isoheptadecanoyl-sn-glycerol 3-phosphate [cytoplasm]. Genes: peg.1198 and peg.1321. EC 2.3.1.15
- anteisoheptadecanoyl-glycerol-3-phosphate O-acyltransferase (rxn10206): sn-glycerol 3-phosphate + fa12coa => CoA + 1-anteisoheptadecanoyl-sn-glycerol 3-phosphate [cytoplasm]. Genes: peg.1198 and peg.1321. EC 2.3.1.15
- isotetradecanoyl-glycerol-3-phosphate O-acyltransferase (rxn10207): sn-glycerol 3-phosphate + fa1coa => CoA + 1-isotetradecanoyl-sn-glycerol 3-phosphate [cytoplasm]. Genes: peg.1198 and peg.1321. EC 2.3.1.15
- isopentadecanoyl-glycerol-3-phosphate O-acyltransferase (rxn10208): sn-glycerol 3-phosphate + fa3coa => CoA + 1-isopentadecanoyl-sn-glycerol 3-phosphate [cytoplasm]. Genes: peg.1198 and peg.1321. EC 2.3.1.15
- anteisopentadecanoyl-glycerol-3-phosphate O-acyltransferase (rxn10209): sn-glycerol 3-phosphate + fa4coa => CoA + 1-anteisopentadecanoyl-sn-glycerol 3-phosphate [cytoplasm]. Genes: peg.1198 and peg.1321. EC 2.3.1.15
- isohexadecanoyl-glycerol-3-phosphate O-acyltransferase (rxn10210): sn-glycerol 3-phosphate + fa6coa => CoA + 1-isohexadecanoyl-sn-glycerol 3-phosphate [cytoplasm]. Genes: peg.1198 and peg.1321. EC 2.3.1.15
- palmitoyl-1-acylglycerol-3-phosphate O-acyltransferase (rxn10211): hexadecanoyl-CoA + 1-hexadecanoyl-sn-glycerol 3-phosphate => CoA + 1,2-dihexadecanoyl-sn-glycerol 3-phosphate [cytoplasm]. Genes: peg.346. EC 2.3.1.51
- stearoyl-1-acylglycerol-3-phosphate O-acyltransferase (rxn10213): octadecanoyl-CoA + 1-octadecanoyl-sn-glycero-3-phosphate => CoA + 1,2-dioctadecanoyl-sn-glycerol 3-phosphate [cytoplasm]. Genes: peg.346. EC 2.3.1.51
- isoheptadecanoyl-1-acylglycerol-3-phosphate O-acyltransferase (rxn10214): fa11coa + 1-isoheptadecanoyl-sn-glycerol 3-phosphate => CoA + 1,2-diisoheptadecanoyl-sn-glycerol 3-phosphate [cytoplasm]. Genes: peg.346. EC 2.3.1.51
- anteisoheptadecanoyl-1-acylglycerol-3-phosphate O-acyltransferase (rxn10215): fa12coa + 1-anteisoheptadecanoyl-sn-glycerol 3-phosphate => CoA + 1,2-dianteisoheptadecanoyl-sn-glycerol 3-phosphate [cytoplasm]. Genes: peg.346. EC 2.3.1.51
- isotetradecanoyl-1-acylglycerol-3-phosphate O-acyltransferase (rxn10216): fa1coa + 1-isotetradecanoyl-sn-glycerol 3-phosphate => CoA + 1,2-diisotetradecanoyl-sn-glycerol 3-phosphate [cytoplasm]. Genes: peg.346. EC 2.3.1.51
- isopentadecanoyl-1-acylglycerol-3-phosphate O-acyltransferase (rxn10217): fa3coa + 1-isopentadecanoyl-sn-glycerol 3-phosphate => CoA + 1,2-diisopentadecanoyl-sn-glycerol 3-phosphate [cytoplasm]. Genes: peg.346. EC 2.3.1.51
- anteisopentadecanoyl-1-acylglycerol-3-phosphate O-acyltransferase (rxn10218): fa4coa + 1-anteisopentadecanoyl-sn-glycerol 3-phosphate => CoA + 1,2-dianteisopentadecanoyl-sn-glycerol 3-phosphate [cytoplasm]. Genes: peg.346. EC 2.3.1.51
- isohexadecanoyl-1-acylglycerol-3-phosphate O-acyltransferase (rxn10219): fa6coa + 1-isohexadecanoyl-sn-glycerol 3-phosphate => CoA + 1,2-diisohexadecanoyl-sn-glycerol 3-phosphate [cytoplasm]. Genes: peg.346. EC 2.3.1.51
- Acyl-[acyl-carrier-protein]:malonyl-[acyl-carrier-protein] C-acyltransferase (decarboxylating) (rxn05347): Acetyl-ACP + Malonyl-acyl-carrierprotein- => CO2 + acetoacetyl-[acp] + ACP [cytoplasm]. Genes: (peg.1113 and peg.1199) or (peg.1199 and peg.1614 and peg.1615) or (peg.1199 and peg.4023) or peg.141. EC 2.3.1.179, 2.3.1.180, 2.3.1.41, 2.3.1.85
- Malonyl-CoA:[acyl-carrier-protein] S-malonyltransferase (rxn05465): malonyl-CoA + ACP <=> CoA + Malonyl-acyl-carrierprotein- [cytoplasm]. Genes: peg.1109 or peg.3514. EC 2.3.1.39, 2.3.1.85, 2.3.1.86
- (3R)-3-hydroxymyristoyl-[acyl-carrier protein]:UDP-3-O-[(3R)-3-hydroxymyristoyl]-alpha-D-glucosamine N-acetyltransferase (rxn06723): UDP-3-O-[(3R)-3-hydroxytetradecanoyl]-alpha-D-glucosamine + (3R)-3-Hydroxytetradecanoyl-[acyl-carrier protein] => UDP-2-N,3-O-bis[(3R)-3-hydroxytetradecanoyl]-alpha-D-glucosamine + ACP [cytoplasm]. Genes: peg.1405. EC 2.3.1.191
- (R)-3-Hydroxytetradecanoly-[acyl-carrier-protein]:UDP-N-acetyl-glucosamine 3-O-(3-hydroxytetradecanoyl)transferase (rxn06729): UDP-N-acetyl-alpha-D-glucosamine + (3R)-3-Hydroxytetradecanoyl-[acyl-carrier protein] => UDP-3-O-[(3R)-3-hydroxytetradecanoyl]-N-acetyl-alpha-D-glucosamine + ACP [cytoplasm]. Genes: peg.1407. EC 2.3.1.129
- dodecanoyl-[acyl-carrier-protein]:malonyl-[acyl-carrier-protein] C-acyltransferase (decarboxylating) (rxn05345): Dodecanoyl-ACP + Malonyl-acyl-carrierprotein- => CO2 + 3-oxotetradecanoyl-acp + ACP [cytoplasm]. Genes: (peg.1113 and peg.1199) or (peg.1199 and peg.1614 and peg.1615) or (peg.1199 and peg.4023) or peg.141. EC 2.3.1.179, 2.3.1.180, 2.3.1.41, 2.3.1.85
- butyryl-[acyl-carrier protein]:malonyl-[acyl-carrier-protein] C-acyltransferase (decarboxylating) (rxn05346): Butyryl-ACP + Malonyl-acyl-carrierprotein- => CO2 + 3-Oxohexanoyl-[acp] + ACP [cytoplasm]. Genes: (peg.1113 and peg.1199) or (peg.1199 and peg.1614 and peg.1615) or (peg.1199 and peg.4023) or peg.141. EC 2.3.1.179, 2.3.1.180, 2.3.1.41, 2.3.1.85
- hexanoyl-[acyl-carrier protein]:malonyl-[acyl-carrier-protein] C-acyltransferase (decarboxylating) (rxn05350): Hexanoyl-ACP + Malonyl-acyl-carrierprotein- => CO2 + 3-oxooctanoyl-acp + ACP [cytoplasm]. Genes: (peg.1113 and peg.1199) or (peg.1199 and peg.1614 and peg.1615) or (peg.1199 and peg.4023) or peg.141. EC 2.3.1.179, 2.3.1.180, 2.3.1.41, 2.3.1.85
- Octanoyl-[acyl-carrier protein]:malonyl-[acyl-carrier-protein] C-acyltransferase (decarboxylating) (rxn05343): Octanoyl-ACP + Malonyl-acyl-carrierprotein- => CO2 + 3-oxodecanoyl-acp + ACP [cytoplasm]. Genes: (peg.1113 and peg.1199) or (peg.1199 and peg.1614 and peg.1615) or (peg.1199 and peg.4023) or peg.141. EC 2.3.1.179, 2.3.1.180, 2.3.1.41, 2.3.1.85
- Decanoyl-[acyl-carrier protein]:malonyl-[acyl-carrier-protein] C-acyltransferase (decarboxylating) (rxn05348): Decanoyl-ACP + Malonyl-acyl-carrierprotein- => CO2 + 3-oxododecanoyl-acp + ACP [cytoplasm]. Genes: (peg.1113 and peg.1199) or (peg.1199 and peg.1614 and peg.1615) or (peg.1199 and peg.4023) or peg.141. EC 2.3.1.179, 2.3.1.180, 2.3.1.41, 2.3.1.85
- Tetradecanoyl-[acyl-carrier protein]:malonyl-[acyl-carrier-protein] C-acyltransferase (decarboxylating) (rxn05344): myristoyl-[acyl-carrier protein] + Malonyl-acyl-carrierprotein- => CO2 + 3-oxohexadecanoyl-acp + ACP [cytoplasm]. Genes: (peg.1113 and peg.1199) or (peg.1199 and peg.1614 and peg.1615) or (peg.1199 and peg.4023) or peg.141. EC 2.3.1.179, 2.3.1.180, 2.3.1.41, 2.3.1.85
- R05146 (rxn06865): alpha-Kdo-(2->4)-alpha-Kdo-(2->6)-lipid IVA (E. coli) + Dodecanoyl-ACP => alpha-Kdo-(2->4)-alpha-Kdo-(2->6)-(dodecanoyl)-lipid IVA (E. coli) + ACP [cytoplasm]. Genes: peg.1612. EC 2.3.1.241
- glycerol-3-phosphate acyltransferase (C14:0) (rxn08547): sn-glycerol 3-phosphate + myristoyl-[acyl-carrier protein] => 1-tetradecanoyl-sn-glycerol 3-phosphate + ACP [cytoplasm]. Genes: peg.1198 and peg.1321. EC 2.3.1.15
- myristoyl-1-acylglycerol-3-phosphate O-acyltransferase (rxn10212): tetradecanoyl-CoA + 1-tetradecanoyl-sn-glycerol 3-phosphate => CoA + 1,2-ditetradecanoyl-sn-glycerol 3-phosphate [cytoplasm]. Genes: peg.346. EC 2.3.1.51
- 1-tetradecanoyl-sn-glycerol 3-phosphate O-acyltransferase (n-C14:0) (rxn08084): 1-tetradecanoyl-sn-glycerol 3-phosphate + myristoyl-[acyl-carrier protein] => 1,2-ditetradecanoyl-sn-glycerol 3-phosphate + ACP [cytoplasm]. Genes: peg.346. EC 2.3.1.51
- glycerol-3-phosphate: acyl-coa acyltransferase (16:0) (rxn10202): hexadecanoyl-CoA + sn-glycerol 3-phosphate => CoA + 1-hexadecanoyl-sn-glycerol 3-phosphate [cytoplasm]. Genes: peg.1198 and peg.1321. EC 2.3.1.15
- (3R)-3-Hydroxybutanoyl-[acyl-carrier-protein] hydro-lyase (rxn05333): (R)-3-Hydroxydecanoyl-[acyl-carrier protein] <=> trans-Dec-2-enoyl-[acp] + H2O [cytoplasm]. Genes: peg.1406 or peg.142. EC 2.3.1.85, 2.3.1.86
- (3R)-3-Hydroxybutanoyl-[acyl-carrier-protein] hydro-lyase (rxn05331): trans-Dodec-2-enoyl-[acp] + H2O <=> D-3-Hydroxydodecanoyl-[acp] [cytoplasm]. Genes: peg.1406 or peg.142. EC 2.3.1.85, 2.3.1.86, 4.2.1.59
- (3R)-3-Hydroxypalmitoyl-[acyl-carrier-protein] hydro-lyase (rxn05335): (3R)-3-Hydroxytetradecanoyl-[acyl-carrier protein] <=> (2E)-Tetradecenoyl-[acp] + H2O [cytoplasm]. Genes: peg.1406 or peg.142. EC 2.3.1.85, 2.3.1.86, 4.2.1.59
- (3R)-3-Hydroxypalmitoyl-[acyl-carrier-protein] hydro-lyase (rxn05332): trans-Hexadec-2-enoyl-[acp] + H2O <=> (3R)-3-Hydroxypalmitoyl-[acyl-carrier protein] [cytoplasm]. Genes: peg.1406 or peg.142. EC 2.3.1.85, 2.3.1.86, 4.2.1.59
- (3R)-3-Hydroxybutanoyl-[acyl-carrier-protein] hydro-lyase (rxn05329): trans-but-2-enoyl-[acp] + H2O <=> (3R)-3-Hydroxybutanoyl-[acyl-carrier protein] [cytoplasm]. Genes: peg.1406 or peg.142. EC 2.3.1.85, 2.3.1.86, 4.2.1.59
- (3R)-3-Hydroxybutanoyl-[acyl-carrier-protein] hydro-lyase (rxn05330): (2E)-Hexenoyl-[acp] + H2O <=> D-3-Hydroxyhexanoyl-[acp] [cytoplasm]. Genes: peg.1406 or peg.142. EC 2.3.1.85, 2.3.1.86, 4.2.1.59
- (3R)-3-Hydroxybutanoyl-[acyl-carrier-protein] hydro-lyase (rxn05334): (3R)-3-Hydroxyoctanoyl-[acyl-carrier protein] <=> (2E)-Octenoyl-[acp] + H2O [cytoplasm]. Genes: peg.1406 or peg.142. EC 2.3.1.85, 2.3.1.86, 4.2.1.59
- (3R)-3-Hydroxydecanoyl-[acyl-carrier-protein]:NADP+ oxidoreductase (rxn05338): NADP(+) + (R)-3-Hydroxydecanoyl-[acyl-carrier protein] <=> NADPH + 3-oxodecanoyl-acp [cytoplasm]. Genes: peg.1110 or peg.1355 or peg.2916 or peg.3372 or peg.3654 or peg.4027 or peg.4135 or peg.4402 or peg.4679 or peg.4811 or peg.4887 or peg.4925 or peg.5110 or peg.703. EC 2.3.1.85, 2.3.1.86, 1.1.1.100
- (3R)-3-Hydroxydodecanoyl-[acyl-carrier-protein]:NADP+ oxidoreductase (rxn05340): NADP(+) + D-3-Hydroxydodecanoyl-[acp] <=> NADPH + 3-oxododecanoyl-acp [cytoplasm]. Genes: peg.1110 or peg.1355 or peg.2916 or peg.3372 or peg.3654 or peg.4027 or peg.4135 or peg.4402 or peg.4679 or peg.4811 or peg.4887 or peg.4925 or peg.5110 or peg.703. EC 2.3.1.85, 2.3.1.86, 1.1.1.100
- (3R)-3-Hydroxytetradecanoyl-[acyl-carrier-protein]:NADP+ oxidoreductase (rxn05342): NADP(+) + (3R)-3-Hydroxytetradecanoyl-[acyl-carrier protein] <=> NADPH + 3-oxotetradecanoyl-acp [cytoplasm]. Genes: peg.1110 or peg.1355 or peg.2916 or peg.3372 or peg.3654 or peg.4027 or peg.4135 or peg.4402 or peg.4679 or peg.4811 or peg.4887 or peg.4925 or peg.5110 or peg.703. EC 2.3.1.85, 2.3.1.86, 1.1.1.100
- (3R)-3-Hydroxypalmitoyl-[acyl-carrier-protein]:NADP+ oxidoreductase (rxn05336): NADP(+) + (3R)-3-Hydroxypalmitoyl-[acyl-carrier protein] <=> NADPH + 3-oxohexadecanoyl-acp [cytoplasm]. Genes: peg.1110 or peg.1355 or peg.2916 or peg.3372 or peg.3654 or peg.4027 or peg.4135 or peg.4402 or peg.4679 or peg.4811 or peg.4887 or peg.4925 or peg.5110 or peg.703. EC 2.3.1.85, 2.3.1.86, 1.1.1.100
- (3R)-3-Hydroxybutanoyl-[acyl-carrier protein]:NADP+ oxidoreductase (rxn05339): NADP(+) + (3R)-3-Hydroxybutanoyl-[acyl-carrier protein] <=> NADPH + acetoacetyl-[acp] [cytoplasm]. Genes: peg.1110 or peg.1355 or peg.2916 or peg.3372 or peg.3654 or peg.4027 or peg.4135 or peg.4402 or peg.4679 or peg.4811 or peg.4887 or peg.4925 or peg.5110 or peg.703. EC 2.3.1.85, 2.3.1.86, 1.1.1.100
- (3R)-3-Hydroxyhexanoyl-[acyl-carrier-protein]:NADP+ oxidoreductase (rxn05337): NADP(+) + D-3-Hydroxyhexanoyl-[acp] <=> NADPH + 3-Oxohexanoyl-[acp] [cytoplasm]. Genes: peg.1110 or peg.1355 or peg.2916 or peg.3372 or peg.3654 or peg.4027 or peg.4135 or peg.4402 or peg.4679 or peg.4811 or peg.4887 or peg.4925 or peg.5110 or peg.703. EC 2.3.1.85, 2.3.1.86, 1.1.1.100
- (3R)-3-Hydroxyoctanoyl-[acyl-carrier-protein]:NADP+ oxidoreductase (rxn05341): NADP(+) + (3R)-3-Hydroxyoctanoyl-[acyl-carrier protein] <=> NADPH + 3-oxooctanoyl-acp [cytoplasm]. Genes: peg.1110 or peg.1355 or peg.2916 or peg.3372 or peg.3654 or peg.4027 or peg.4135 or peg.4402 or peg.4679 or peg.4811 or peg.4887 or peg.4925 or peg.5110 or peg.703. EC 2.3.1.85, 2.3.1.86, 1.1.1.100
- butanoyl-CoA:acetyl-CoA C-butanoyltransferase (rxn00874): acetyl-CoA + butanoyl-CoA <=> 3-oxohexanoyl-CoA + CoA [cytoplasm]. Genes: peg.500 or peg.3314 or peg.4631 or peg.2778 or peg.4355. EC 2.3.1.16, 2.3.1.9
- acetyl-CoA:[acyl-carrier-protein] S-acetyltransferase (rxn05349): acetyl-CoA + ACP <=> CoA + Acetyl-ACP [cytoplasm]. Genes: (peg.1113 and peg.1199) or (peg.1199 and peg.1614 and peg.1615) or (peg.1199 and peg.4023). EC 2.3.1.179, 2.3.1.180, 2.3.1.38, 2.3.1.85
- succinyl-CoA:enzyme N6-(dihydrolipoyl)lysine S-succinyltransferase (rxn01872): succinyl-CoA + (R)-dihydrolipoamide <=> CoA + S-succinyl-dihydrolipoamide [cytoplasm]. Genes: peg.2638. EC 2.3.1.61
- 2-methylpropanoyl-CoA:enzyme N6-(dihydrolipoyl)lysine S-(2-methylpropanoyl)transferase (rxn01925): 2-methylpropanoyl-CoA + (R)-dihydrolipoamide <=> CoA + S-(2-methylpropanoyl)-dihydrolipoamide [cytoplasm]. Genes: peg.3310. EC 2.3.1.168
- 3-methylbutanoyl-CoA:enzyme N6-(dihydrolipoyl)lysine S-(3-methylbutanoyl)transferase (rxn06586): 3-methylbutanoyl-CoA + (R)-dihydrolipoamide <=> CoA + [Dihydrolipoyllysine-residue (2-methylpropanoyl)transferase] S-(3-methylbutanoyl)dihydrolipoyllysine [cytoplasm]. Genes: peg.3310. EC 2.3.1.168
- Acetyl-CoA:D-glucosamine-1-phosphate N-acetyltransferase (rxn03638): acetyl-CoA + alpha-D-glucosamine 1-phosphate => CoA + N-acetyl-D-mannosamine 1-phosphate + H(+) [cytoplasm]. Genes: peg.1803. EC 2.3.1.157
- Acetyl-CoA:glycine C-acetyltransferase (rxn00274): acetyl-CoA + glycine <=> (2S)-2-amino-3-oxobutanoate + CoA [cytoplasm]. Genes: peg.4809. EC 2.3.1.29
- Succinyl-CoA:L-homoserine O-succinyltransferase (rxn01304): succinyl-CoA + L-homoserine => CoA + O-succinyl-L-homoserine [cytoplasm]. Genes: peg.2726. EC 2.3.1.46
- acetyl-CoA:3-methyl-2-oxobutanoate C-acetyltransferase (thioester-hydrolysing, carboxymethyl-forming) (rxn00902): acetyl-CoA + 3-methyl-2-oxobutanoate + H2O => CoA + H(+) + (2S)-2-isopropylmalate [cytoplasm]. Genes: peg.2274. EC 2.3.3.13
- acetyl-CoA:L-serine O-acetyltransferase (rxn00423): acetyl-CoA + L-serine => CoA + O-acetyl-L-serine [cytoplasm]. Genes: peg.1593. EC 2.3.1.30
- Succinyl-CoA:2,3,4,5-tetrahydropyridine-2,6-dicarboxylate N-succinyltransferase (rxn03031): succinyl-CoA + (S)-2,3,4,5-tetrahydrodipicolinate + H2O <=> CoA + (S)-2-succinylamino-6-oxoheptanedioate [cytoplasm]. Genes: peg.362. EC 2.3.1.117
- acetyl-CoA:enzyme N6-(dihydrolipoyl)lysine S-acetyltransferase (rxn01871): acetyl-CoA + (R)-dihydrolipoamide <=> CoA + (R)-S(6)-acetyldihydrolipoamide [cytoplasm]. Genes: peg.1453. EC 2.3.1.12
- Decanoyl-CoA:acetyl-CoA C-acyltransferase (rxn03243): decanoyl-CoA + acetyl-CoA <=> CoA + 3-oxododecanoyl-CoA [cytoplasm]. Genes: peg.500 or peg.4631 or peg.2778. EC 2.3.1.16
- Succinyl-CoA:acetyl-CoA C-acyltransferase (rxn00598): acetyl-CoA + succinyl-CoA <=> 3-oxoadipyl-CoA + CoA [cytoplasm]. Genes: peg.4355. EC 2.3.1.174
- Acetyl-CoA:acetyl-CoA C-acetyltransferase (rxn00178): acetoacetyl-CoA + CoA <=> 2 acetyl-CoA [cytoplasm]. Genes: peg.500 or peg.3314 or peg.4631 or peg.2778 or peg.4355. EC 2.3.1.9, 2.3.1.16
- acetyl-CoA:propanoyl-CoA 2-C-acetyltransferase (rxn00676): acetyl-CoA + propanoyl-CoA <=> 2-methyl-3-oxobutanoyl-CoA + CoA [cytoplasm]. Genes: peg.500 or peg.4631 or peg.2778. EC 2.3.1.9, 2.3.1.16
- Hexanoyl-CoA:acetyl-CoA C-acyltransferase (rxn03248): 3-oxooctanoyl-CoA + CoA <=> hexanoyl-CoA + acetyl-CoA [cytoplasm]. Genes: peg.500 or peg.4631 or peg.2778. EC 2.3.1.16, 2.3.1.9
- Octanoyl-CoA:acetyl-CoA C-acyltransferase (rxn02680): octanoyl-CoA + acetyl-CoA <=> 3-oxodecanoyl-CoA + CoA [cytoplasm]. Genes: peg.500 or peg.4631 or peg.2778. EC 2.3.1.16
- Lauroyl-CoA:acetyl-CoA C-acyltransferase (rxn06510): dodecanoyl-CoA + acetyl-CoA <=> 3-oxotetradecanoyl-CoA + CoA [cytoplasm]. Genes: peg.500 or peg.4631 or peg.2778. EC 2.3.1.16
- myristoyl-CoA:acetylCoA C-myristoyltransferase (rxn02804): acetyl-CoA + tetradecanoyl-CoA <=> 3-oxohexadecanoyl-CoA + CoA [cytoplasm]. Genes: peg.500 or peg.4631 or peg.2778. EC 2.3.1.16, 2.3.1.155, 2.3.1.9
- succinyl-CoA:glycine C-succinyltransferase (decarboxylating) (rxn00599): succinyl-CoA + H(+) + glycine => CoA + CO2 + 5-aminolevulinate [cytoplasm]. Genes: peg.2617. EC 2.3.1.37
- acetyl-CoA:oxaloacetate C-acetyltransferase (thioester-hydrolysing) (rxn00256): acetyl-CoA + oxaloacetate + H2O => citrate + CoA + H(+) [cytoplasm]. Genes: peg.1415 or peg.4980. EC 2.3.3.16, 2.3.3.1
- N2-Acetyl-L-ornithine:L-glutamate N-acetyltransferase (rxn01636): N-acetyl-L-glutamate + L-ornithine <=> L-glutamate + N(2)-acetyl-L-ornithine [cytoplasm]. Genes: peg.3359. EC 2.3.1.35
- Acetyl-CoA:maltose O-acetyltransferase (rxn01133): acetyl-CoA + D-maltose => CoA + Acetyl-maltose [cytoplasm]. Genes: peg.296. EC 2.3.1.79
- acetyl-CoA:glyoxylate C-acetyltransferase (thioester-hydrolysing, carboxymethyl-forming) (rxn00330): acetyl-CoA + glyoxylate + H2O => CoA + (S)-malate + H(+) [cytoplasm]. Genes: peg.47. EC 2.3.3.9
- acetyl-CoA:L-glutamate N-acetyltransferase (rxn00192): acetyl-CoA + L-glutamate => CoA + N-acetyl-L-glutamate + H(+) [cytoplasm]. Genes: peg.3359. EC 2.3.1.1
- 6-Carboxyhexanoyl-CoA:L-alanine C-carboxyhexanoyltransferase (decarboxylating) (rxn02297): L-alanine + H(+) + 6-carboxyhexanoyl-CoA => CoA + CO2 + (8S)-8-amino-7-oxononanoate [cytoplasm]. Genes: peg.3817. EC 2.3.1.47
